A KEGG organism pathway
Organism: Citrobacter pasteurii (Prokaryotes > Bacteria > Enterobacteria > Citrobacter)
Genes are placed on KEGG's reference pathway by orthology. The organism may not use every step.

Reaction sequence 1
1. UDP-glucose => UDP-glucuronate. UDP-glucose + H2O + 2 NAD+ <=> UDP-glucuronate + 2 NADH + 2 H+ (R00286, EC 1.1.1.22). Catalysed by UDPglucose 6-dehydrogenase: CUC49_05220.
2. UDP-glucuronate => UDP-L-Ara4O. UDP-glucuronate + NAD+ <=> UDP-L-Ara4O + CO2 + NADH + H+ (R07658, EC 1.1.1.305). Catalysed by UDP-4-amino-4-deoxy-L-arabinose formyltransferase / UDP-glucuronic acid dehydrogenase (UDP-4-keto-hexauronic acid decarboxylating): CUC49_11795.
3. UDP-L-Ara4O => UDP-L-Ara4N. UDP-L-Ara4O + L-Glutamate <=> UDP-L-Ara4N + 2-Oxoglutarate (R07659, EC 2.6.1.87). Catalysed by UDP-4-amino-4-deoxy-L-arabinose-oxoglutarate aminotransferase: CUC49_11785.
4. UDP-L-Ara4N => UDP-L-Ara4FN. 10-Formyltetrahydrofolate + UDP-L-Ara4N <=> Tetrahydrofolate + UDP-L-Ara4FN (R07660, EC 2.1.2.13). Catalysed by UDP-4-amino-4-deoxy-L-arabinose formyltransferase / UDP-glucuronic acid dehydrogenase (UDP-4-keto-hexauronic acid decarboxylating): CUC49_11795.
5. UDP-L-Ara4FN => Undecaprenyl phosphate alpha-L-Ara4FN. UDP-L-Ara4FN + di-trans,poly-cis-Undecaprenyl phosphate <=> Undecaprenyl phosphate alpha-L-Ara4FN + UDP (R07661, EC 2.4.2.53). Catalysed by undecaprenyl-phosphate 4-deoxy-4-formamido-L-arabinose transferase: CUC49_11790.
6. Undecaprenyl phosphate alpha-L-Ara4FN => Undecaprenyl phosphate alpha-L-Ara4N. Undecaprenyl phosphate alpha-L-Ara4FN + H2O <=> Undecaprenyl phosphate alpha-L-Ara4N + Formate (R07662, EC 3.5.1.-). Catalysed by undecaprenyl phosphate-alpha-L-ara4FN deformylase: CUC49_11800.

Reaction sequence 2
1. Sedoheptulose 7-phosphate <=> D-glycero-beta-D-manno-Heptose 7-phosphate (R05645, EC 5.3.1.28). Catalysed by D-sedoheptulose 7-phosphate isomerase: gmhA (CUC49_01100).
2. D-glycero-beta-D-manno-Heptose 7-phosphate => D-glycero-beta-D-manno-Heptose 1,7-bisphosphate. ATP + D-glycero-beta-D-manno-Heptose 7-phosphate <=> ADP + D-glycero-beta-D-manno-Heptose 1,7-bisphosphate (R05646, EC 2.7.1.167). Catalysed by D-beta-D-heptose 7-phosphate kinase / D-beta-D-heptose 1-phosphate adenosyltransferase: CUC49_15775.
3. D-glycero-beta-D-manno-Heptose 1,7-bisphosphate => D-glycero-beta-D-manno-Heptose 1-phosphate. D-glycero-beta-D-manno-Heptose 1,7-bisphosphate + H2O <=> D-glycero-beta-D-manno-Heptose 1-phosphate + Orthophosphate (R05647, EC 3.1.3.82). Catalysed by D-glycero-D-manno-heptose 1,7-bisphosphate phosphatase: CUC49_00995.
4. D-glycero-beta-D-manno-Heptose 1-phosphate => ADP-D-glycero-beta-D-manno-heptose. ATP + D-glycero-beta-D-manno-Heptose 1-phosphate <=> Diphosphate + ADP-D-glycero-beta-D-manno-heptose (R05644, EC 2.7.7.70). Catalysed by D-beta-D-heptose 7-phosphate kinase / D-beta-D-heptose 1-phosphate adenosyltransferase: CUC49_15775.
5. ADP-D-glycero-beta-D-manno-heptose <=> ADP-L-glycero-beta-D-manno-heptose (R05176, EC 5.1.3.20). Catalysed by ADP-L-glycero-D-manno-heptose 6-epimerase: CUC49_18665.

Reaction sequence 3
1. D-Ribulose 5-phosphate <=> D-Arabinose 5-phosphate. D-Arabinose 5-phosphate <=> D-Ribulose 5-phosphate (R01530, EC 5.3.1.13). Catalysed by arabinose-5-phosphate isomerase: CUC49_16645.
2. D-Arabinose 5-phosphate => 3-Deoxy-D-manno-octulosonate 8-phosphate. 3-Deoxy-D-manno-octulosonate 8-phosphate + Orthophosphate <=> Phosphoenolpyruvate + D-Arabinose 5-phosphate + H2O (R03254, EC 2.5.1.55). Catalysed by 2-dehydro-3-deoxyphosphooctonate aldolase (KDO 8-P synthase): CUC49_09160.
3. 3-Deoxy-D-manno-octulosonate 8-phosphate => 3-Deoxy-D-manno-octulosonate. 3-Deoxy-D-manno-octulosonate 8-phosphate + H2O <=> 3-Deoxy-D-manno-octulosonate + Orthophosphate (R03350, EC 3.1.3.45). Catalysed by 3-deoxy-D-manno-octulosonate 8-phosphate phosphatase (KDO 8-P phosphatase): CUC49_16650.
4. 3-Deoxy-D-manno-octulosonate => CMP-3-deoxy-D-manno-octulosonate. CTP + 3-Deoxy-D-manno-octulosonate <=> Diphosphate + CMP-3-deoxy-D-manno-octulosonate (R03351, EC 2.7.7.38). Catalysed by 3-deoxy-manno-octulosonate cytidylyltransferase (CMP-KDO synthetase): CUC49_04315.

Reaction sequence 4
1. D-Glucose 1-phosphate => dTDP-glucose. dTTP + D-Glucose 1-phosphate <=> Diphosphate + dTDP-glucose (R02328, EC 2.7.7.24). Catalysed by glucose-1-phosphate thymidylyltransferase: rfbA (CUC49_19550).
2. dTDP-glucose => dTDP-4-oxo-6-deoxy-D-glucose. dTDP-glucose <=> dTDP-4-oxo-6-deoxy-D-glucose + H2O (R06513, EC 4.2.1.46). Catalysed by dTDP-glucose 4,6-dehydratase: CUC49_19545.
3. dTDP-4-oxo-6-deoxy-D-glucose => dTDP-4-amino-4,6-dideoxy-D-galactose. dTDP-4-amino-4,6-dideoxy-D-galactose + 2-Oxoglutarate <=> dTDP-4-oxo-6-deoxy-D-glucose + L-Glutamate (R04438, EC 2.6.1.59). Catalysed by dTDP-4-amino-4,6-dideoxygalactose transaminase: CUC49_19560.
4. dTDP-4-amino-4,6-dideoxy-D-galactose => dTDP-4-acetamido-4,6-dideoxy-alpha-D-galactose. Acetyl-CoA + dTDP-4-amino-4,6-dideoxy-D-galactose <=> CoA + dTDP-4-acetamido-4,6-dideoxy-alpha-D-galactose (R10142, EC 2.3.1.210). Catalysed by dTDP-4-amino-4,6-dideoxy-D-galactose acyltransferase: CUC49_19555.

Reaction sequence 5
1. GDP-mannose => GDP-4-dehydro-6-deoxy-D-mannose. GDP-mannose <=> GDP-4-dehydro-6-deoxy-D-mannose + H2O (R00888, EC 4.2.1.47). Catalysed by GDPmannose 4,6-dehydratase: gmd (CUC49_05145).
2. GDP-4-dehydro-6-deoxy-D-mannose => GDP-L-fucose. GDP-L-fucose + NADP+ <=> GDP-4-dehydro-6-deoxy-D-mannose + NADPH + H+ (R05692, EC 1.1.1.271). Catalysed by GDP-L-fucose synthase: CUC49_05150.

Reaction sequence 6
1. UDP-N-acetyl-alpha-D-glucosamine <=> UDP-N-acetyl-D-mannosamine (R00420, EC 5.1.3.14). Catalysed by UDP-N-acetylglucosamine 2-epimerase (non-hydrolysing): CUC49_19535.
2. UDP-N-acetyl-D-mannosamine => UDP-N-acetyl-D-mannosaminouronate. UDP-N-acetyl-D-mannosamine + 2 NAD+ + H2O <=> UDP-N-acetyl-D-mannosaminouronate + 2 NADH + 2 H+ (R03317, EC 1.1.1.336). Catalysed by UDP-N-acetyl-D-mannosaminuronic acid dehydrogenase: CUC49_19540.

Reaction sequence 7 (genes listed for only part of it)
1. Sedoheptulose 7-phosphate <=> D-glycero-alpha-D-manno-Heptose 7-phosphate (R09769, EC 5.3.1.28). Catalysed by D-sedoheptulose 7-phosphate isomerase: gmhA.
2. D-glycero-alpha-D-manno-Heptose 7-phosphate => D-glycero-alpha-D-manno-Heptose 1,7-bisphosphate. Reaction R09770. No gene is listed for this step.
3. D-glycero-alpha-D-manno-Heptose 1,7-bisphosphate => D-glycero-alpha-D-manno-Heptose 1-phosphate. D-glycero-alpha-D-manno-Heptose 1,7-bisphosphate + H2O <=> D-glycero-alpha-D-manno-Heptose 1-phosphate + Orthophosphate (R09771, EC 3.1.3.83). Catalysed by D-glycero-D-manno-heptose 1,7-bisphosphate phosphatase: CUC49_00995.
4. D-glycero-alpha-D-manno-Heptose 1-phosphate => GDP-D-glycero-alpha-D-manno-heptose. Reaction R09772. No gene is listed for this step.

Further reactions
N-Acetyl-D-mannosamine => N-Acetyl-D-mannosamine 6-phosphate. ATP + N-Acetyl-D-mannosamine <=> ADP + N-Acetyl-D-mannosamine 6-phosphate (R02705, EC 2.7.1.60). Catalysed by N-acylmannosamine kinase: CUC49_16745.
D-Mannose 1-phosphate <=> GDP-mannose. GTP + D-Mannose 1-phosphate <=> Diphosphate + GDP-mannose (R00885, EC 2.7.7.13). Catalysed by mannose-1-phosphate guanylyltransferase: CUC49_05165.
N-Acetylneuraminate => N-Acetyl-D-mannosamine. N-Acetylneuraminate <=> N-Acetyl-D-mannosamine + Pyruvate (R01811, EC 4.1.3.3). Catalysed by N-acetylneuraminate lyase: nanA (CUC49_16760).
D-Glucose 1-phosphate <=> UDP-glucose. UTP + D-Glucose 1-phosphate <=> Diphosphate + UDP-glucose (R00289, EC 2.7.7.9). Catalysed by UTP--glucose-1-phosphate uridylyltransferase: CUC49_05200, galU (CUC49_09040).
N-Acetyl-alpha-D-glucosamine 1-phosphate => UDP-N-acetyl-alpha-D-glucosamine. UTP + N-Acetyl-alpha-D-glucosamine 1-phosphate <=> Diphosphate + UDP-N-acetyl-alpha-D-glucosamine (R00416, EC 2.7.7.23). Catalysed by bifunctional UDP-N-acetylglucosamine pyrophosphorylase / glucosamine-1-phosphate N-acetyltransferase: glmU (CUC49_19270).

Compounds on the reference map, across all species
UDP-glucose; UDP-N-acetyl-alpha-D-glucosamine; UDP-alpha-D-galactose; D-Fructose 6-phosphate; GDP-mannose; D-Glucose 1-phosphate; CMP-N-acetylneuraminate; UDP-glucuronate; UDP-N-acetyl-D-galactosamine; N-Acetylneuraminate; D-Mannose 6-phosphate; GDP-L-fucose; CDP-glucose; UDP-D-galacturonate; D-Mannose 1-phosphate; N-Acetyl-D-mannosamine; dTDP-4-dehydro-beta-L-rhamnose; dTDP-glucose; UDP-N-acetyl-D-mannosamine; CDP-4-dehydro-6-deoxy-D-glucose; GDP-4-dehydro-6-deoxy-D-mannose; CDP-abequose; UDP-L-iduronate; GDP-6-deoxy-D-talose; GDP-6-deoxy-D-mannose; dTDP-6-deoxy-beta-L-talose; dTDP-L-rhamnose; CDP-3,6-dideoxy-D-glucose; CDP-3,6-dideoxy-D-mannose; UDP-alpha-D-galactofuranose; dTDP-4-amino-4,6-dideoxy-D-glucose; CDP-4-dehydro-3,6-dideoxy-D-glucose; dTDP-4-amino-4,6-dideoxy-D-galactose; N-Acetyl-alpha-D-glucosamine 1-phosphate; UDP-N-acetyl-2-amino-2-deoxy-D-glucuronate; UDP-2-acetamido-4-dehydro-2,6-dideoxyglucose; UDP-2-acetamido-4-amino-2,4,6-trideoxy-alpha-D-glucose; dTDP-4-acetamido-4,6-dideoxy-D-glucose; UDP-N-acetyl-D-mannosaminouronate; dTDP-D-fucose; dTDP-4-oxo-6-deoxy-D-glucose; dTDP-3-oxo-6-deoxy-D-glucose; dTDP-3-amino-3,6-dideoxy-D-glucose; UDP-N-acetyl-D-galactosaminuronic acid; CDP-4-dehydro-3,6-dideoxy-D-glucose epimer; CDP-ascarylose; UDP-2,3-diacetamido-2,3-dideoxy-alpha-D-glucuronate; UDP-2,3-diacetamido-2,3-dideoxy-alpha-D-mannuronate; UDP-2-acetamido-2,6-dideoxy-beta-L-arabino-hexos-4-ulose; dTDP-3-amino-3,6-dideoxy-alpha-D-galactopyranose; dTDP-3-dehydro-6-deoxy-alpha-D-galactopyranose; UDP-4-amino-4,6-dideoxy-N-acetyl-beta-L-altrosamine; UDP-2,4-bis(acetamido)-2,4,6-trideoxy-beta-L-altropyranose; 2,4-Bis(acetamido)-2,4,6-trideoxy-beta-L-altropyranose; Pseudaminic acid; CMP-pseudaminic acid; dTDP-3-acetamido-3,6-dideoxy-alpha-D-galactopyranose; UDP-2-acetamido-3-amino-2,3-dideoxy-alpha-D-glucuronate; UDP-2-acetamido-2-deoxy-alpha-D-ribo-hex-3-uluronate; dTDP-4-acetamido-4,6-dideoxy-alpha-D-galactose; GDP-4-dehydro-3,6-dideoxy-alpha-D-mannose; GDP-beta-L-colitose; GDP-4-amino-4,6-dideoxy-alpha-D-mannose; GDP-4-acetamido-4,6-dideoxy-alpha-D-mannose; dTDP-alpha-D-fucofuranose; UDP-2-acetamido-2,6-dideoxy-beta-L-talose; UDP-2-acetamido-2,6-dideoxy-beta-L-lyxo-4-hexulose; UDP-N-acetyl-beta-L-fucosamine; UDP-2-acetamido-2-deoxy-alpha-D-galacturonamide; UDP-2,3-dideoxy-2-acetamido-3-acetamidino-alpha-D-mannuronic acid; UDP-2-acetamido-4-(D-alanylamino)-2,4,6-trideoxy-alpha-D-glucopyranose; UDP-2-acetamido-4-(D-alanylamino)-2,4,6-trideoxy-alpha-D-mannopyranose; 2-Acetamido-4-(D-alanylamino)-2,4,6-trideoxy-D-mannopyranose; 5-N-Acetyl-7-N-(D-alanyl)-legionaminic acid; CMP-5-N-acetyl-7-N-(D-alanyl)-legionaminic acid; UDP-2,4-diacetamido-2,4,6-trideoxy-beta-L-idose; UDP-2,4-diacetamido-2,4,6-trideoxy-beta-L-gulose; 2,4-Diacetamido-2,4,6-trideoxy-beta-L-gulose; 5,7-Diacetamido-3,5,7,9-tetradeoxy-L-glycero-D-galacto-non-2-ulosonic acid; CMP-5,7-diacetamido-3,5,7,9-tetradeoxy-L-glycero-D-galacto-non-2-ulosonic acid; dTDP-3-acetamido-3,6-dideoxy-alpha-D-glucose; UDP-2-acetamido-2,6-dideoxy-beta-L-mannose; UDP-2-acetamido-2,6-dideoxy-beta-L-glucose; UDP-2-acetamido-2,6-dideoxy-alpha-D-galactose; UDP-2-acetamido-2,6-dideoxy-alpha-D-glucose; UDP-2,6-dideoxy-2-acetamidino-beta-L-galactose; UDP-4-amino-4,6-dideoxy-N-acetyl-beta-L-idosamine; GDP-N-formyl-alpha-D-perosamine; UDP-2-acetamido-4-amino-2,4,6-trideoxy-D-galactose; UDP-2-acetamido-2-deoxy-L-altruronic acid

Name of this pathway: O-Antigen nucleotide sugar biosynthesis - Citrobacter pasteurii
KEGG pathway cpar00541
Class: Metabolism > Glycan biosynthesis and metabolism

The O-antigen is a repetitive glycan polymer with a repeat unit of two to six sugar residues, and comprises the outermost and immunogenic domain of the lipopolysaccharide (map00540). Most of the sugar residues are derived from nucleotide sugars and the genes for their biosynthesis seem to be well conserved among Gram-negative bacterial species. They include UDP-sugars synthesized from Glc-1P via UDP-Glc or from GlcNAc-1P via UDP-GlcNAc, GDP-sugars synthesized from Fru-6P via GDP-Man, and dTDP-sugars and CDP-sugars synthesized from Glc-1P via dTDP-Glc and CDP-Glc, respectively. CMP-sugars are also synthesized from UDP-GlcNAc. The O-antigen nucleotide sugar biosynthesis genes often form gene clusters with glycosyltransferase genes and other processing genes such as for translocation and polymerization.

Modules complete in this genome
CMP-KDO biosynthesis, ribulose-5P => CMP-KDO (M00063)
ADP-LDmanHep biosynthesis, sedoheptulose-7P => ADP-LDmanHep (M00064)
Und-P-alpha-L-Ara4N biosynthesis, UDP-Glc => UDP-L-Ara4FN => Und-P-alpha-L-Ara4N (M00761)
GDP-L-Fuc biosynthesis, GDP-Man => GDP-L-Fuc (M01016)
UDP-ManNAcA biosynthesis, UDP-GlcNAc => UDP-ManNAcA (M01014)
dTDP-D-Fuc4NAc biosynthesis, Glc-1P => dTDP-D-Fuc4NAc (M01025)

Related pathways
Amino sugar and nucleotide sugar metabolism
